Organism: Salegentibacter holothuriorum. Proteins placed by automatic annotation (unreviewed entries).

Member: pyruvate, water dikinase (EC 2.7.9.2). Genes: SAMN05660776_1967 (A0A1T5CJ76)
  pyruvate + ATP + H2O = phosphoenolpyruvate + AMP + phosphate + 2 H(+) [RHEA:11364]
Member: glucose-6-phosphate isomerase (EC 5.3.1.9). Genes: pgi (SAMN05660776_1707, A0A1T5C1I6)
  alpha-D-glucose 6-phosphate = beta-D-fructose 6-phosphate [RHEA:11816]
Member: triose-phosphate isomerase (EC 5.3.1.1). Genes: tpiA (SAMN05660776_3063, A0A1T5E7Z6)
  D-glyceraldehyde 3-phosphate = dihydroxyacetone phosphate [RHEA:18585]
Member: phosphoenolpyruvate carboxykinase (ATP) (EC 4.1.1.49). Genes: pckA (SAMN05660776_1582, A0A1T5BX38), pckA (SAMN05660776_1805, A0A1T5C4Y9)
  oxaloacetate + ATP = phosphoenolpyruvate + ADP + CO2 [RHEA:18617]
Member: pyruvate carboxylase (EC 6.4.1.1). Genes: SAMN05660776_2449 (A0A1T5D5W4)
  hydrogencarbonate + pyruvate + ATP = oxaloacetate + ADP + phosphate + H(+) [RHEA:20844]

Pathway: gluconeogenesis (carbohydrate biosynthesis) in Salegentibacter holothuriorum.
